Phosphatidylinositol signaling system - Anastrepha ludens (Mexican fruit fly)
KEGG pathway alud04070
Organism: Anastrepha ludens (Mexican fruit fly) (Eukaryotes > Animals > Insects > Diptera)
Genes are placed on KEGG's reference pathway by orthology. The organism may not use every step.
Class: Environmental Information Processing > Signal transduction

## Reactions
1D-myo-Inositol 3-phosphate => myo-Inositol. 1D-myo-Inositol 3-phosphate + H2O <=> myo-Inositol + Orthophosphate (R01187, EC 3.1.3.25). Catalysed by myo-inositol-1(or 4)-monophosphatase: 128860153, 128860158, 128860159, 128860160.
myo-Inositol + CDP-diacylglycerol => 1-Phosphatidyl-D-myo-inositol. CDP-diacylglycerol + myo-Inositol <=> CMP + 1-Phosphatidyl-D-myo-inositol (R01802, EC 2.7.8.11). Catalysed by CDP-diacylglycerol--inositol 3-phosphatidyltransferase: Pis (128859248).
1-Phosphatidyl-D-myo-inositol => 1,2-Diacyl-sn-glycerol + Inositol 1-phosphate. 1-Phosphatidyl-D-myo-inositol + H2O <=> Inositol 1-phosphate + 1,2-Diacyl-sn-glycerol (R03332, EC 3.1.4.11). Catalysed by phosphatidylinositol phospholipase C, gamma-1: sl (128858494); phosphatidylinositol phospholipase C, beta: norpA (128859038), Plc21C (128862806).
Inositol 1-phosphate => myo-Inositol. Inositol 1-phosphate + H2O <=> myo-Inositol + Orthophosphate (R01185, EC 3.1.3.25). Catalysed by myo-inositol-1(or 4)-monophosphatase: 128860153, 128860158, 128860159, 128860160.
1,2-Diacyl-sn-glycerol => Phosphatidate. ATP + 1,2-Diacyl-sn-glycerol <=> ADP + Phosphatidate (R02240, EC 2.7.1.107). Catalysed by diacylglycerol kinase (ATP): 128856105, 128856950, Dgk (128866025), Dgkepsilon (128866292), 128870963.
Phosphatidate => CDP-diacylglycerol. CTP + Phosphatidate <=> Diphosphate + CDP-diacylglycerol (R01799, EC 2.7.7.41). Catalysed by phosphatidate cytidylyltransferase: Cds (128859940).
1-Phosphatidyl-D-myo-inositol => 1-Phosphatidyl-1D-myo-inositol 4-phosphate. ATP + 1-Phosphatidyl-D-myo-inositol <=> ADP + 1-Phosphatidyl-1D-myo-inositol 4-phosphate (R03361, EC 2.7.1.67). Catalysed by phosphatidylinositol 4-kinase A: Pi4KIIIalpha (128859183); phosphatidylinositol 4-kinase type 2: Pi4KIIalpha (128861697); phosphatidylinositol 4-kinase B: fwd (128859624).
1-Phosphatidyl-1D-myo-inositol 4-phosphate => 1-Phosphatidyl-D-myo-inositol 4,5-bisphosphate. ATP + 1-Phosphatidyl-1D-myo-inositol 4-phosphate <=> ADP + 1-Phosphatidyl-D-myo-inositol 4,5-bisphosphate (R03469, EC 2.7.1.68). Catalysed by 1-phosphatidylinositol-4-phosphate 5-kinase: PIP5K59B (128867753), sktl (128868035), PIP4K (128870431).
1-Phosphatidyl-D-myo-inositol 4,5-bisphosphate => D-myo-Inositol 1,4,5-trisphosphate + 1,2-Diacyl-sn-glycerol. 1-Phosphatidyl-D-myo-inositol 4,5-bisphosphate + H2O <=> D-myo-Inositol 1,4,5-trisphosphate + 1,2-Diacyl-sn-glycerol (R03435, EC 3.1.4.11). Catalysed by phosphatidylinositol phospholipase C, gamma-1: sl; phosphatidylinositol phospholipase C, beta: norpA, Plc21C.
D-myo-Inositol 1,4,5-trisphosphate => 1D-myo-Inositol 1,4-bisphosphate. D-myo-Inositol 1,4,5-trisphosphate + H2O <=> 1D-myo-Inositol 1,4-bisphosphate + Orthophosphate (R03394, EC 3.1.3.56). Catalysed by inositol polyphosphate 5-phosphatase INPP5A: 5PtaseI (128866503).
1D-myo-Inositol 1,4-bisphosphate => myo-Inositol 4-phosphate. 1D-myo-Inositol 1,3,4-trisphosphate + H2O <=> D-myo-Inositol 3,4-bisphosphate + Orthophosphate (R03427, EC 3.1.3.57). Catalysed by inositol polyphosphate 1-phosphatase: Ipp (128855338).
myo-Inositol 4-phosphate => myo-Inositol. myo-Inositol 4-phosphate + H2O <=> myo-Inositol + Orthophosphate (R01186, EC 3.1.3.25). Catalysed by myo-inositol-1(or 4)-monophosphatase: 128860153, 128860158, 128860159, 128860160.
D-myo-Inositol 1,4,5-trisphosphate => 1D-myo-Inositol 1,3,4,5-tetrakisphosphate. ATP + D-myo-Inositol 1,4,5-trisphosphate <=> ADP + 1D-myo-Inositol 1,3,4,5-tetrakisphosphate (R03433, EC 2.7.1.127). Catalysed by 1D-myo-inositol-triphosphate 3-kinase: 128859321, IP3K1 (128863041).
1D-myo-Inositol 1,3,4,5-tetrakisphosphate => 1D-myo-Inositol 1,3,4-trisphosphate. 1D-myo-Inositol 1,3,4,5-tetrakisphosphate + H2O <=> 1D-myo-Inositol 1,3,4-trisphosphate + Orthophosphate (R03430, EC 3.1.3.56). Catalysed by inositol polyphosphate 5-phosphatase INPP5A: 5PtaseI.
1D-myo-Inositol 1,3,4-trisphosphate => D-myo-Inositol 3,4-bisphosphate. 1D-myo-Inositol 1,4-bisphosphate + H2O <=> myo-Inositol 4-phosphate + Orthophosphate (R03393, EC 3.1.3.57). Catalysed by inositol polyphosphate 1-phosphatase: Ipp.
1D-myo-Inositol 1,3,4,6-tetrakisphosphate => 1D-myo-Inositol 1,3,4,5,6-pentakisphosphate. ATP + 1D-myo-Inositol 1,3,4,6-tetrakisphosphate <=> ADP + 1D-myo-Inositol 1,3,4,5,6-pentakisphosphate (R03478, EC 2.7.1.140). Catalysed by inositol-polyphosphate multikinase: Ipk2 (128857324).
1D-myo-Inositol 1,3,4,5,6-pentakisphosphate => Phytic acid. Phytic acid + ADP <=> 1D-myo-Inositol 1,3,4,5,6-pentakisphosphate + ATP (R05202, EC 2.7.1.158). Catalysed by inositol-pentakisphosphate 2-kinase: Cib2 (128866436).
Phytic acid => 1-Diphosinositol pentakisphosphate. ATP + Phytic acid <=> ADP + 1-Diphosinositol pentakisphosphate (R05799, EC 2.7.4.24). Catalysed by inositol-hexakisphosphate/diphosphoinositol-pentakisphosphate 1-kinase: l(1)G0196 (128858642).
1-Diphosinositol pentakisphosphate => 1D-myo-Inositol 1,5-bis(diphosphate) 2,3,4,6-tetrakisphosphate. ATP + 1-Diphosinositol pentakisphosphate <=> ADP + 1D-myo-Inositol 1,5-bis(diphosphate) 2,3,4,6-tetrakisphosphate (R10548, EC 2.7.4.21). Catalysed by inositol-hexakisphosphate 5-kinase: Ip6k (128868881).
Phytic acid => 5-PP-InsP5. ATP + Phytic acid <=> ADP + 5-PP-InsP5 (R09087, EC 2.7.4.21). Catalysed by inositol-hexakisphosphate 5-kinase: Ip6k.
5-PP-InsP5 => 1D-myo-Inositol 1,5-bis(diphosphate) 2,3,4,6-tetrakisphosphate. ATP + 5-PP-InsP5 <=> ADP + 1D-myo-Inositol 1,5-bis(diphosphate) 2,3,4,6-tetrakisphosphate (R08964, EC 2.7.4.24). Catalysed by inositol-hexakisphosphate/diphosphoinositol-pentakisphosphate 1-kinase: l(1)G0196.
1D-myo-Inositol 1,3,4-trisphosphate => D-myo-Inositol 1,3-bisphosphate. 1D-myo-Inositol 1,3,4-trisphosphate + H2O <=> D-myo-Inositol 1,3-bisphosphate + Orthophosphate (R10950, EC 3.1.3.66). Catalysed by inositol polyphosphate-4-phosphatase: 128857309.
1D-myo-Inositol 1,3,4,5-tetrakisphosphate => 1D-myo-Inositol 1,3,4,5,6-pentakisphosphate. ATP + 1D-myo-Inositol 1,3,4,5-tetrakisphosphate <=> ADP + 1D-myo-Inositol 1,3,4,5,6-pentakisphosphate (R10953, EC 2.7.1.151). Catalysed by inositol-polyphosphate multikinase: Ipk2.
D-myo-Inositol 1,4,5-trisphosphate => 1D-myo-Inositol 1,4,5,6-tetrakisphosphate. ATP + D-myo-Inositol 1,4,5-trisphosphate <=> ADP + 1D-myo-Inositol 1,4,5,6-tetrakisphosphate (R05800, EC 2.7.1.151). Catalysed by inositol-polyphosphate multikinase: Ipk2.
1D-myo-Inositol 1,4,5,6-tetrakisphosphate => 1D-myo-Inositol 1,3,4,5,6-pentakisphosphate. ATP + 1D-myo-Inositol 1,4,5,6-tetrakisphosphate <=> ADP + 1D-myo-Inositol 1,3,4,5,6-pentakisphosphate (R05801, EC 2.7.1.151). Catalysed by inositol-polyphosphate multikinase: Ipk2.
1-Phosphatidyl-D-myo-inositol 4,5-bisphosphate => 1-Phosphatidyl-1D-myo-inositol 4-phosphate. 1-Phosphatidyl-D-myo-inositol 4,5-bisphosphate + H2O <=> 1-Phosphatidyl-1D-myo-inositol 4-phosphate + Orthophosphate (R04404, EC 3.1.3.36). Catalysed by inositol polyphosphate 5-phosphatase INPP5B/F: Ocrl (128857806); inositol polyphosphate 5-phosphatase INPP5E: INPP5E (128860981); synaptojanin: Synj (128866359).
1-Phosphatidyl-1D-myo-inositol 4-phosphate => 1-Phosphatidyl-1D-myo-inositol 3,4-bisphosphate. ATP + 1-Phosphatidyl-1D-myo-inositol 4-phosphate <=> ADP + 1-Phosphatidyl-1D-myo-inositol 3,4-bisphosphate (R05795, EC 2.7.1.154). Catalysed by phosphatidylinositol-4-phosphate 3-kinase: Pi3K68D (128860080); phosphoinositide-3-kinase regulatory subunit alpha/beta/delta: Pi3K21B (128863125).
1-Phosphatidyl-1D-myo-inositol 3,4-bisphosphate => 1-Phosphatidyl-1D-myo-inositol 3-phosphate. D-myo-Inositol 3,4-bisphosphate + H2O <=> 1D-myo-Inositol 3-phosphate + Orthophosphate (R04372, EC 3.1.3.66). Catalysed by inositol polyphosphate-4-phosphatase: 128857309.
1-Phosphatidyl-D-myo-inositol => 1-Phosphatidyl-1D-myo-inositol 3-phosphate. ATP + 1-Phosphatidyl-D-myo-inositol <=> ADP + 1-Phosphatidyl-1D-myo-inositol 3-phosphate (R03362, EC 2.7.1.137, 2.7.1.154). Catalysed by phosphatidylinositol 3-kinase: Pi3K59F (128866511); phosphatidylinositol-4-phosphate 3-kinase: Pi3K68D; phosphoinositide-3-kinase regulatory subunit alpha/beta/delta: Pi3K21B.
1-Phosphatidyl-1D-myo-inositol 3-phosphate => 1-Phosphatidyl-1D-myo-inositol 3,5-bisphosphate. ATP + 1-Phosphatidyl-1D-myo-inositol 3-phosphate <=> ADP + 1-Phosphatidyl-1D-myo-inositol 3,5-bisphosphate (R05802, EC 2.7.1.150). Catalysed by 1-phosphatidylinositol-3-phosphate 5-kinase: fab1 (128867710).
1-Phosphatidyl-1D-myo-inositol 3,5-bisphosphate => 1-Phosphatidyl-1D-myo-inositol 5-phosphate. 1-Phosphatidyl-1D-myo-inositol 3,5-bisphosphate + H2O <=> 1-Phosphatidyl-1D-myo-inositol 5-phosphate + Orthophosphate (R10928, EC 3.1.3.95). Catalysed by myotubularin-related protein 1/2: mtm (128862682); myotubularin-related protein 3/4: 128857358; myotubularin-related protein 6/7/8: Mtmr6 (128868492); myotubularin-related protein 14: EDTP (128866159).
1-Phosphatidyl-D-myo-inositol 4,5-bisphosphate => Phosphatidylinositol-3,4,5-trisphosphate. ATP + 1-Phosphatidyl-D-myo-inositol 4,5-bisphosphate <=> ADP + Phosphatidylinositol-3,4,5-trisphosphate (R04545, EC 2.7.1.153). Catalysed by phosphatidylinositol-4,5-bisphosphate 3-kinase catalytic subunit alpha/beta/delta: Pi3K92E (128856121); phosphoinositide-3-kinase regulatory subunit alpha/beta/delta: Pi3K21B.
1-Phosphatidyl-D-myo-inositol 4,5-bisphosphate => 1-Phosphatidyl-1D-myo-inositol 5-phosphate. 1-Phosphatidyl-D-myo-inositol 4,5-bisphosphate + H2O <=> 1-Phosphatidyl-1D-myo-inositol 5-phosphate + Orthophosphate (R08981, EC 3.1.3.78). Catalysed by phosphatidylinositol-4,5-bisphosphate 4-phosphatase: 128862080.
Phosphatidylinositol-3,4,5-trisphosphate => 1-Phosphatidyl-1D-myo-inositol 3,4-bisphosphate. Phosphatidylinositol-3,4,5-trisphosphate + H2O <=> 1-Phosphatidyl-1D-myo-inositol 3,4-bisphosphate + Orthophosphate (R09827, EC 3.1.3.36). Catalysed by inositol polyphosphate 5-phosphatase INPP5B/F: Ocrl; inositol polyphosphate 5-phosphatase INPP5E: INPP5E; synaptojanin: Synj.
1-Phosphatidyl-1D-myo-inositol 4-phosphate => 1,2-Diacyl-sn-glycerol + 1D-myo-Inositol 1,4-bisphosphate. 1-Phosphatidyl-1D-myo-inositol 4-phosphate + H2O <=> 1D-myo-Inositol 1,4-bisphosphate + 1,2-Diacyl-sn-glycerol (R10952, EC 3.1.4.11). Catalysed by phosphatidylinositol phospholipase C, gamma-1: sl; phosphatidylinositol phospholipase C, beta: norpA, Plc21C.
1-Phosphatidyl-1D-myo-inositol 4-phosphate => 1-Phosphatidyl-D-myo-inositol. 1-Phosphatidyl-1D-myo-inositol 4-phosphate + H2O <=> 1-Phosphatidyl-D-myo-inositol + Orthophosphate (R11680, EC 3.1.3.-). Catalysed by phosphatidylinositol 4-phosphatase: Sac1 (128858425); phosphatidylinositol 4-phosphatase: sp3 (128855099).
1-Phosphatidyl-D-myo-inositol => 1-Phosphatidyl-1D-myo-inositol 5-phosphate. ATP + 1-Phosphatidyl-D-myo-inositol <=> ADP + 1-Phosphatidyl-1D-myo-inositol 5-phosphate (R10951, EC 2.7.1.150). Catalysed by 1-phosphatidylinositol-3-phosphate 5-kinase: fab1.

## Other genes on the map
128858441: putative inositol monophosphatase 3 [K15759; EC 3.1.3.7]
Itpr (128864986): inositol 1,4,5-trisphosphate receptor [K04958]
128865747: protein kinase C, brain isozyme-like isoform X1 [K02677; EC 2.7.11.13]
128865974: protein kinase C, brain isozyme isoform X1 [K02677; EC 2.7.11.13]
128866835: protein kinase C, eye isozyme-like [K02677; EC 2.7.11.13]
128867229: protein kinase C, brain isozyme-like [K02677; EC 2.7.11.13]
128867666: protein kinase C, eye isozyme-like [K02677; EC 2.7.11.13]
128868721: protein kinase C, brain isozyme-like isoform X1 [K02677; EC 2.7.11.13]
Eip63F-1 (128860443): calcium-binding protein E63-1 isoform X1 [K02183]
128868084: calmodulin isoform X1 [K02183]
